# Selenocompound metabolism - Nodularia spumigena
KEGG pathway nsp00450
Organism: Nodularia spumigena (Prokaryotes > Bacteria > Cyanobacteriota > Nodularia)
Genes are placed on KEGG's reference pathway by orthology. The organism may not use every step.
Class: Metabolism > Metabolism of other amino acids

Reactions
L-Selenocysteine => L-Alanine + Hydrogen selenide. L-Selenocysteine + Reduced acceptor <=> Hydrogen selenide + L-Alanine + Acceptor (R03599, EC 4.4.1.16). Catalysed by cysteine desulfurase / selenocysteine lyase: sufS (BMF81_00012).
Selenate => Adenylyl selenate. ATP + Selenate <=> Diphosphate + Adenylyl selenate (R04929, EC 2.7.7.4). Catalysed by sulfate adenylyltransferase: sat (BMF81_04479).
Selenohomocysteine => L-Selenomethionine. Selenohomocysteine + 5-Methyltetrahydropteroyltri-L-glutamate <=> L-Selenomethionine + Tetrahydropteroyltri-L-glutamate (R09365, EC 2.1.1.13). Catalysed by 5-methyltetrahydrofolate--homocysteine methyltransferase: metH (BMF81_01123).
L-Selenomethionine => Selenomethionyl-tRNA(Met). ATP + L-Selenomethionine + tRNA(Met) <=> AMP + Diphosphate + Selenomethionyl-tRNA(Met) (R04773, EC 6.1.1.10). Catalysed by methionyl-tRNA synthetase: metG (BMF81_02275).
Selenite => Hydrogen selenide. Hydrogen selenide + 3 NADP+ + 3 H2O <=> Selenite + 3 NADPH + 5 H+ (R03596, EC 1.8.1.9). Catalysed by thioredoxin reductase (NADPH): trxB (BMF81_02906).
Methylselenic acid => Methaneselenol. 2 NADPH + 2 H+ + Methylselenic acid <=> 2 NADP+ + 2 H2O + Methaneselenol (R09372, EC 1.8.1.9). Catalysed by thioredoxin reductase (NADPH): trxB.
